EMBL GEMs Clostridium ultunense DSM 10521: Transport, Outer Membrane Porin
Organism: Clostridium ultunense DSM 10521
60 reactions and 2 genes.
The model file names no subsystems; reactions are grouped by the subsystem or pathway that their identifiers have in BiGG, VMH, KEGG or MetaCyc, so a group may be only a fragment of its pathway.

1. LalaDgluMdap (tripeptide) transport via diffusion (extracellular to periplasm) (3PEPTtex)
   L-alanine-D-glutamate-meso-2,6-diaminoheptanedioate [extracellular space] <-> L-alanine-D-glutamate-meso-2,6-diaminoheptanedioate [periplasm]

2. N-acetylmuramate transport via diffusion (extracellular to periplasm) (ACMUMtex)
   N-Acetylmuramate [extracellular space] -> N-Acetylmuramate [periplasm]

3. Acetate transport via diffusion (extracellular to periplasm) (ACtex)
   Acetate [extracellular space] <-> Acetate [periplasm]
   Genes: CUL_RS0108045 [WP_005587811_1] or WP_025640825.1

4. Adenine transport via diffusion (extracellular to periplasm) (ADEtex)
   Adenine [extracellular space] <-> Adenine [periplasm]

5. L-alanine transport via diffusion (extracellular to periplasm) (ALAtex)
   L-Alanine [extracellular space] <-> L-Alanine [periplasm]

6. GlcNAc-anhMurNAc transport via diffusion (extracellular to periplasm) (ANHGMtex)
   N-Acetyl-D-glucosamine(anhydrous)N-Acetylmuramic acid [extracellular space] <-> N-Acetyl-D-glucosamine(anhydrous)N-Acetylmuramic acid [periplasm]

7. L-arginine transport via diffusion (extracellular to periplasm) (ARGtex)
   L-Arginine [extracellular space] <-> L-Arginine [periplasm]

8. Arsenite transport via diffusion (extracellular to periplasm) (ASO3tex)
   Arsenite [extracellular space] <-> Arsenite [periplasm]

9. L-aspartate transport via diffusion (extracellular to periplasm) (ASPtex)
   L-Aspartate [extracellular space] <-> L-Aspartate [periplasm]

10. Butyrate transport via diffusion (extracellular to periplasm) (BUTtex)
   Butyrate (n-C4:0) [extracellular space] <-> Butyrate (n-C4:0) [periplasm]
   Genes: CUL_RS0108045 [WP_005587811_1] or WP_025640825.1

11. Calcium (Ca+2) transport via diffusion (extracellular to periplasm) (CA2tex), EC 3.6.3.8
   Calcium [extracellular space] <-> Calcium [periplasm]
   Genes: CUL_RS0108045 [WP_005587811_1] or WP_025640825.1

12. Cadmium (Cd+2) transport via diffusion (extracellular to periplasm) (CD2tex)
   Cadmium [extracellular space] <-> Cadmium [periplasm]
   Genes: CUL_RS0108045 [WP_005587811_1] or WP_025640825.1

13. L-Cysteinylglycine transport via diffusion (extracellular to periplasm) (CGLYtex)
   Cys-Gly [extracellular space] <-> Cys-Gly [periplasm]

14. Choline transport via diffusion (extracellular to periplasm) (CHLtex)
   Choline [extracellular space] <-> Choline [periplasm]

15. Chloride (Cl-1) transport via diffusion (extracellular to periplasm) (CLtex)
   Chloride [extracellular space] <-> Chloride [periplasm]
   Genes: CUL_RS0108045 [WP_005587811_1] or WP_025640825.1

16. CO2 transport via diffusion (extracellular to periplasm) (CO2tex)
   CO2 [extracellular space] <-> CO2 [periplasm]
   Genes: CUL_RS0108045 [WP_005587811_1] or WP_025640825.1

17. Cobalt (Co+2) transport via diffusion (extracellular to periplasm) (COBALT2tex)
   Co2+ [extracellular space] <-> Co2+ [periplasm]
   Genes: CUL_RS0108045 [WP_005587811_1] or WP_025640825.1

18. Copper (Cu+2) transport via diffusion (extracellular to periplasm) (CU2tex)
   Cu2+ [extracellular space] <-> Cu2+ [periplasm]
   Genes: CUL_RS0108045 [WP_005587811_1] or WP_025640825.1

19. L-cysteine transport via diffusion (extracellular to periplasm) (CYStex)
   L-Cysteine [extracellular space] <-> L-Cysteine [periplasm]

20. D-Alanine transport via diffusion (extracellular to periplasm) (DALAtex)
   D-Alanine [extracellular space] <-> D-Alanine [periplasm]

21. Decanoate transport via diffusion (extracellular to periplasm) (DCAtex)
   Decanoate (n-C10:0) [extracellular space] <-> Decanoate (n-C10:0) [periplasm]

22. Ethanol transport via diffusion (extracellular to periplasm) (ETOHtex)
   Ethanol [extracellular space] <-> Ethanol [periplasm]
   Genes: CUL_RS0108045 [WP_005587811_1] or WP_025640825.1

23. Iron (II) transport via diffusion (extracellular to periplasm) (FE2tex)
   Fe2+ [extracellular space] <-> Fe2+ [periplasm]
   Genes: CUL_RS0108045 [WP_005587811_1] or WP_025640825.1

24. Iron (III) transport via diffusion (extracellular to periplasm) (FE3tex)
   Fe3+ [extracellular space] <-> Fe3+ [periplasm]
   Genes: CUL_RS0108045 [WP_005587811_1] or WP_025640825.1

25. Formate transport via diffusion (extracellular to periplasm) (FORtex)
   Formate [extracellular space] <-> Formate [periplasm]
   Genes: CUL_RS0108045 [WP_005587811_1] or WP_025640825.1

26. D-gluconate transport via diffusion (extracellular to periplasm) (GLCNtex)
   D-Gluconate [extracellular space] <-> D-Gluconate [periplasm]

27. D-glucuronat transport via diffusion (extracellular to periplasm) (GLCURtex)
   D-Glucuronate [extracellular space] <-> D-Glucuronate [periplasm]
   Genes: CUL_RS0108045 [WP_005587811_1] or WP_025640825.1

28. Glycerol-3-phosphate transport via diffusion (extracellular to periplasm) (GLYC3Ptex)
   Glycerol 3-phosphate [extracellular space] <-> Glycerol 3-phosphate [periplasm]

29. Glycerol transport via diffusion (extracellular to periplasm) (GLYCtex)
   Glycerol [extracellular space] <-> Glycerol [periplasm]
   Genes: CUL_RS0108045 [WP_005587811_1] or WP_025640825.1

30. Glycine transport via diffusion (extracellular to periplasm) (GLYtex)
   Glycine [extracellular space] <-> Glycine [periplasm]

31. H2O transport via diffusion (extracellular to periplasm) (H2Otex)
   H2O [extracellular space] <-> H2O [periplasm]
   Genes: CUL_RS0108045 [WP_005587811_1] or WP_025640825.1 (can also be spontaneous)

32. Hydrogen transport via diffusion (extracellular to periplasm) (H2tex)
   H2 [extracellular space] <-> H2 [periplasm]
   Genes: CUL_RS0108045 [WP_005587811_1] or WP_025640825.1

33. Proton transport via diffusion (extracellular to periplasm) (Htex)
   H+ [extracellular space] <-> H+ [periplasm]
   Genes: CUL_RS0108045 [WP_005587811_1] or WP_025640825.1

34. Hypoxanthine transport via diffusion (extracellular to periplasm) (HYXNtex)
   Hypoxanthine [extracellular space] <-> Hypoxanthine [periplasm]
   Genes: CUL_RS0108045 [WP_005587811_1] or WP_025640825.1

35. L-isoleucine transport via diffusion (extracellular to periplasm) (ILEtex)
   L-Isoleucine [extracellular space] <-> L-Isoleucine [periplasm]
   Genes: CUL_RS0108045 [WP_005587811_1] or WP_025640825.1

36. Potassium transport via diffusion (extracellular to periplasm) (Ktex)
   Potassium [extracellular space] <-> Potassium [periplasm]
   Genes: CUL_RS0108045 [WP_005587811_1] or WP_025640825.1

37. L-alanyl-L-glutamate transport via diffusion (extracellular to periplasm) (LALALGLUtex)
   L-alanine-L-glutamate [extracellular space] <-> L-alanine-L-glutamate [periplasm]

38. L-leucine transport via diffusion (extracellular to periplasm) (LEUtex)
   L-Leucine [extracellular space] <-> L-Leucine [periplasm]
   Genes: CUL_RS0108045 [WP_005587811_1] or WP_025640825.1

39. L-lysine transport via diffusion (extracellular to periplasm) (LYStex)
   L-Lysine [extracellular space] <-> L-Lysine [periplasm]
   Genes: CUL_RS0108045 [WP_005587811_1] or WP_025640825.1

40. Melibiose transport via diffusion (extracellular to periplasm) (MELIBtex)
   Melibiose [extracellular space] <-> Melibiose [periplasm]

41. Methanol transport via diffusion (extracellular to periplasm) (MEOHtex)
   Methanol [extracellular space] <-> Methanol [periplasm]
   Genes: CUL_RS0108045 [WP_005587811_1] or WP_025640825.1

42. Magnesium (Mg+2) transport via diffusion (extracellular to periplasm) (MG2tex)
   Magnesium [extracellular space] <-> Magnesium [periplasm]
   Genes: CUL_RS0108045 [WP_005587811_1] or WP_025640825.1

43. Manganese (Mn+2) transport via diffusion (extracellular to periplasm) (MNtex)
   Mn2+ [extracellular space] <-> Mn2+ [periplasm]
   Genes: CUL_RS0108045 [WP_005587811_1] or WP_025640825.1

44. Molybdate transport via diffusion (extracellular to periplasm) (MOBDtex)
   Molybdate [extracellular space] <-> Molybdate [periplasm]
   Genes: CUL_RS0108045 [WP_005587811_1] or WP_025640825.1

45. Sodium transport via diffusion (extracellular to periplasm) (NAtex)
   Sodium [extracellular space] <-> Sodium [periplasm]
   Genes: CUL_RS0108045 [WP_005587811_1] or WP_025640825.1

46. Ammonia transport via diffusion (extracellular to periplasm) (NH4tex)
   Ammonium [extracellular space] <-> Ammonium [periplasm]
   Genes: CUL_RS0108045 [WP_005587811_1] or WP_025640825.1 (can also be spontaneous)

47. Nickel transport via diffusion (extracellular to periplasm) (NI2tex)
   Nickel [extracellular space] <-> Nickel [periplasm]
   Genes: CUL_RS0108045 [WP_005587811_1] or WP_025640825.1

48. Nitrite transport via diffusion (extracellular to periplasm) (NO2tex)
   Nitrite [extracellular space] <-> Nitrite [periplasm]
   Genes: CUL_RS0108045 [WP_005587811_1] or WP_025640825.1

49. Nitrate transport via diffusion (extracellular to periplasm) (NO3tex)
   Nitrate [extracellular space] <-> Nitrate [periplasm]
   Genes: CUL_RS0108045 [WP_005587811_1] or WP_025640825.1

50. Octanoate transport via diffusion (extracellular to periplasm) (OCTAtex)
   Octanoate (n-C8:0) [extracellular space] <-> Octanoate (n-C8:0) [periplasm]

51. Phosphate transport via diffusion (extracellular to periplasm) (PItex)
   Phosphate [extracellular space] <-> Phosphate [periplasm]
   Genes: CUL_RS0108045 [WP_005587811_1] or WP_025640825.1

52. Propionate transport via diffusion (PPAtex)
   Propionate (n-C3:0) [extracellular space] <-> Propionate (n-C3:0) [periplasm]
   Genes: CUL_RS0108045 [WP_005587811_1] or WP_025640825.1

53. L-Prolinylglycine transport via diffusion (extracellular to periplasm) (PROGLYtex)
   L-Prolinylglycine [extracellular space] <-> L-Prolinylglycine [periplasm]

54. Pyruvate transport via diffusion (extracellular to periplasm) (PYRtex)
   Pyruvate [extracellular space] <-> Pyruvate [periplasm]
   Genes: CUL_RS0108045 [WP_005587811_1] or WP_025640825.1

55. L-serine transport via diffusion (extracellular to periplasm) (SERtex)
   L-Serine [extracellular space] <-> L-Serine [periplasm]

56. Sulfate transport via diffusion (extracellular to periplasm) (SO4tex)
   Sulfate [extracellular space] <-> Sulfate [periplasm]
   Genes: CUL_RS0108045 [WP_005587811_1] or WP_025640825.1

57. L-threonine transport via diffusion (extracellular to periplasm) (THRtex)
   L-Threonine [extracellular space] <-> L-Threonine [periplasm]

58. Trehalose transport via diffusion (extracellular to periplasm) (TREtex)
   Trehalose [extracellular space] <-> Trehalose [periplasm]

59. L-valine transport via diffusion (extracellular to periplasm) (VALtex)
   L-Valine [extracellular space] <-> L-Valine [periplasm]
   Genes: CUL_RS0108045 [WP_005587811_1] or WP_025640825.1

60. Zinc (Zn+2) transport via diffusion (extracellular to periplasm) (Zn2tex)
   Zinc [extracellular space] <-> Zinc [periplasm]
   Genes: CUL_RS0108045 [WP_005587811_1] or WP_025640825.1